L-fucose degradation in Photobacterium indicum

Class: Carbohydrate degradation. Proteins placed by automatic annotation (unreviewed entries).

Sub-pathway: L-lactaldehyde and glycerone phosphate from L-fucose
Step 1 of 3: L-fucose isomerase (EC 5.3.1.25). Genes: fucI (C9J47_19530, A0A2T3L599)
  L-fucose = L-fuculose [RHEA:17233]
Step 3 of 3: L-fuculose-phosphate aldolase (EC 4.1.2.17). Genes: fucA (C9J47_19515, A0A2T3L5A1)
  L-fuculose 1-phosphate = (S)-lactaldehyde + dihydroxyacetone phosphate [RHEA:12933]
